Organism: Holospora undulata HU1. Proteins placed by automatic annotation (unreviewed entries).

Member: phosphatidylglycerol--prolipoprotein diacylglyceryl transferase (EC 2.5.1.145). Genes: lgt (K737_300235, A0A061JGR3)
  L-cysteinyl-[prolipoprotein] + a 1,2-diacyl-sn-glycero-3-phospho-(1'-sn-glycerol) = an S-1,2-diacyl-sn-glyceryl-L-cysteinyl-[prolipoprotein] + sn-glycerol 1-phosphate + H(+) [RHEA:56712]

Pathway: lipoprotein biosynthesis (diacylglyceryl transfer) (protein modification) in Holospora undulata HU1.
